MapMan bin: Protein biosynthesis > ribosome biogenesis > small ribosomal subunit (SSU) > SSU processome > pre-40S ribosomal subunit nuclear assembly > assembly factor (Rrp9/YAO1)
Species: Panicum hallii
Database: MapMan bin assignment (PLAZA 5.0)
Identifier: 17.1.3.2.1.8
Parent bin: Protein biosynthesis > ribosome biogenesis > small ribosomal subunit (SSU) > SSU processome > pre-40S ribosomal subunit nuclear assembly

Genes assigned to this bin (1):
- Pahal.9G155900
